Tetrahydrofolate interconversion in Sulfurospirillum halorespirans DSM 13726

Class: One-carbon metabolism. Proteins placed by automatic annotation (unreviewed entries).

Member: glycine hydroxymethyltransferase (EC 2.1.2.1). Genes: glyA (SHALO_0745, A0A1D7THL6), glyA (SHALO_1065, A0A1D7TIK2)
  (6R)-5,10-methylene-5,6,7,8-tetrahydrofolate + glycine + H2O = (6S)-5,6,7,8-tetrahydrofolate + L-serine [RHEA:15481]
Member: methylenetetrahydrofolate reductase (NADH) (EC 1.5.1.54); methylenetetrahydrofolate reductase [NAD(P)H] (EC 1.5.1.20). Genes: SHALO_0249 (A0A1D7TGB9)
  (6S)-5-methyl-5,6,7,8-tetrahydrofolate + NAD(+) = (6R)-5,10-methylene-5,6,7,8-tetrahydrofolate + NADH + H(+) [RHEA:19821]
Member: methylenetetrahydrofolate dehydrogenase (NADP(+)) (EC 1.5.1.5); methenyltetrahydrofolate cyclohydrolase (EC 3.5.4.9). Genes: folD (SHALO_1103, A0A1D7TIT2)
  (6R)-5,10-methylene-5,6,7,8-tetrahydrofolate + NADP(+) = (6R)-5,10-methenyltetrahydrofolate + NADPH [RHEA:22812]
  (6R)-5,10-methenyltetrahydrofolate + H2O = (6R)-10-formyltetrahydrofolate + H(+) [RHEA:23700]
